ecMitoYeast_batch (mitoYeast-GEM): Reactions with no subsystem (part 18 of 34)
Organism: Saccharomyces cerevisiae S288C
4698 reactions and 1182 genes.

2334. IPC synthase (PI (1-18:1, 2-18:1) ceramide-2 (C26)) (No1) (r_3475No1)
   ceramide-2 (C26) [Golgi] + 1-phosphatidyl-1D-myo-inositol (1-18:1, 2-18:1) [Golgi membrane] + 2.8144e-07 holo_prot_P36107 [cytoplasm] + 2.8144e-07 holo_prot_Q06346 [cytoplasm] => inositol-P-ceramide B (C26) [Golgi] + diglyceride (1-18:1, 2-18:1) [Golgi membrane]
   Genes: KEI1 [YDR367W] and AUR1 [YKL004W]

2335. draw_prot_P36126
   195.202 prot_pool => holo_prot_P36126  (cytoplasm)
   Genes: SPO14 [YKR031C]

2336. draw_prot_P36136
   31.0217 prot_pool => holo_prot_P36136  (cytoplasm)
   Genes: SHB17 [YKR043C]

2337. draw_prot_P36143
   69.7231 prot_pool => holo_prot_P36143  (cytoplasm)
   Genes: GLG1 [YKR058W]

2338. draw_prot_P36148
   83.6441 prot_pool => holo_prot_P36148  (cytoplasm)
   Genes: GPT2 [YKR067W]

2339. draw_prot_P36150
   66.1245 prot_pool => holo_prot_P36150  (cytoplasm)
   Genes: MET1 [YKR069W]

2340. draw_prot_P36156
   43.2731 prot_pool => holo_prot_P36156  (cytoplasm)
   Genes: ECM4 [YKR076W]

2341. draw_prot_P36165
   102.716 prot_pool => holo_prot_P36165  (cytoplasm)
   Genes: TGL4 [YKR089C]

2342. draw_prot_P36421
   44.0194 prot_pool => holo_prot_P36421  (cytoplasm)
   Genes: TYS1 [YGR185C]

2343. draw_prot_P36973
   19.9857 prot_pool => holo_prot_P36973  (cytoplasm)
   Genes: APT2 [YDR441C]

2344. draw_prot_P37012
   63.0877 prot_pool => holo_prot_P37012  (cytoplasm)
   Genes: PGM2 [YMR105C]

2345. draw_prot_P37254
   88.5432 prot_pool => holo_prot_P37254  (cytoplasm)
   Genes: ABZ1 [YNR033W]

2346. draw_prot_P37291
   52.2179 prot_pool => holo_prot_P37291  (cytoplasm)
   Genes: SHM2 [YLR058C]

2347. draw_prot_P37292
   53.6859 prot_pool => holo_prot_P37292  (cytoplasm)
   Genes: SHM1 [YBR263W]

2348. holo_prot_P37292 translocation
   18.84 ATP [mitochondrion] + 18.84 H2O [mitochondrion] + 5.4 PMF [mitochondrial intermembrane space] + holo_prot_P37292 [cytoplasm] + 0.0047081 holo_prot_P10507 [mitochondrion] + 0.0047081 holo_prot_P11914 [mitochondrion] + 0.0119136 holo_prot_P0CS90 [mitochondrion] + 0.0238272 holo_prot_P38523 [mitochondrion] + 0.0119136 holo_prot_P42949 [mitochondrion] + 0.0119136 holo_prot_Q01852 [mitochondrion] + 0.0119136 holo_prot_Q07914 [mitochondrion] + 0.0119136 holo_prot_P32897 [mitochondrial membrane] + 0.0119136 holo_prot_P39515 [mitochondrial membrane] + 0.0119136 holo_prot_P53220 [mitochondrial membrane] + 0.0119136 holo_prot_Q02776 [mitochondrial membrane] + 0.00497222 holo_prot_P07213 [mitochondrial outer membrane] + 0.00994444 holo_prot_P23644 [mitochondrial outer membrane] + 0.00994444 holo_prot_P33448 [mitochondrial outer membrane] + 0.00497222 holo_prot_P35180 [mitochondrial outer membrane] + 0.00994444 holo_prot_P49334 [mitochondrial outer membrane] + 0.00994444 holo_prot_P53507 [mitochondrial outer membrane] + 0.00994444 holo_prot_P80967 [mitochondrial outer membrane] => 18.84 ADP [mitochondrion] + 18.84 H+ [mitochondrion] + 18.84 phosphate [mitochondrion] + 5.4 PMF [mitochondrion] + prot_presequence [mitochondrion] + holo_prot_P37292 [mitochondrion]
   Genes: TOM5 [YPR133W-A] and TOM6 [YOR045W] and TOM7 [YNL070W] and TOM20 [YGR082W] and TOM22 [YNL131W] and TOM40 [YMR203W] and TOM70 [YNL121C] and TIM17 [YJL143W] and TIM21 [YGR033C] and TIM23 [YNR017W] and TIM50 [YPL063W] and TIM44 [YIL022W] and PAM16 [YJL104W] and PAM18 [YLR008C] and SSC1 [YJR045C] and MGE1 [YOR232W] and MAS1 [YLR163C] and MAS2 [YHR024C] and SHM1 [YBR263W]

2349. draw_prot_P37293
   32.8041 prot_pool => holo_prot_P37293  (cytoplasm)
   Genes: NAT2 [YGR147C]

2350. draw_prot_P37296
   101.66 prot_pool => holo_prot_P37296  (cytoplasm)
   Genes: STV1 [YMR054W]

2351. draw_prot_P37297
   214.605 prot_pool => holo_prot_P37297  (cytoplasm)
   Genes: STT4 [YLR305C]

2352. draw_prot_P37298
   20.2484 prot_pool => apo_prot_P37298  (cytoplasm)
   Genes: SDH4 [YDR178W]

2353. draw_prot_P37299
   8.5929 prot_pool => holo_prot_P37299  (cytoplasm)
   Genes: QCR10 [YHR001W-A]

2354. draw_prot_P37303
   42.8146 prot_pool => holo_prot_P37303  (cytoplasm)
   Genes: GLY1 [YEL046C]

2355. draw_prot_P38009
   65.2627 prot_pool => holo_prot_P38009  (cytoplasm)
   Genes: ADE17 [YMR120C]

2356. draw_prot_P38013
   19.1144 prot_pool => holo_prot_P38013  (cytoplasm)
   Genes: AHP1 [YLR109W]

2357. draw_prot_P38063
   35.7197 prot_pool => holo_prot_P38063  (cytoplasm)
   Genes: PRS4 [YBL068W]

2358. draw_prot_P38066
   38.3316 prot_pool => holo_prot_P38066  (cytoplasm)
   Genes: RIB1 [YBL033C]

2359. draw_prot_P38067
   54.1885 prot_pool => holo_prot_P38067  (cytoplasm)
   Genes: UGA2 [YBR006W]

2360. draw_prot_P38071
   42.0663 prot_pool => holo_prot_P38071  (cytoplasm)
   Genes: ETR1 [YBR026C]

2361. holo_prot_P38071 translocation
   14.56 ATP [mitochondrion] + 14.56 H2O [mitochondrion] + 6.3 PMF [mitochondrial intermembrane space] + holo_prot_P38071 [cytoplasm] + 0.0047081 holo_prot_P10507 [mitochondrion] + 0.0047081 holo_prot_P11914 [mitochondrion] + 0.0047081 holo_prot_P35999 [mitochondrion] + 0.0119136 holo_prot_P0CS90 [mitochondrion] + 0.0238272 holo_prot_P38523 [mitochondrion] + 0.0119136 holo_prot_P42949 [mitochondrion] + 0.0119136 holo_prot_Q01852 [mitochondrion] + 0.0119136 holo_prot_Q07914 [mitochondrion] + 0.0119136 holo_prot_P32897 [mitochondrial membrane] + 0.0119136 holo_prot_P39515 [mitochondrial membrane] + 0.0119136 holo_prot_P53220 [mitochondrial membrane] + 0.0119136 holo_prot_Q02776 [mitochondrial membrane] + 0.00497222 holo_prot_P07213 [mitochondrial outer membrane] + 0.00994444 holo_prot_P23644 [mitochondrial outer membrane] + 0.00994444 holo_prot_P33448 [mitochondrial outer membrane] + 0.00497222 holo_prot_P35180 [mitochondrial outer membrane] + 0.00994444 holo_prot_P49334 [mitochondrial outer membrane] + 0.00994444 holo_prot_P53507 [mitochondrial outer membrane] + 0.00994444 holo_prot_P80967 [mitochondrial outer membrane] => 14.56 ADP [mitochondrion] + 14.56 H+ [mitochondrion] + 14.56 phosphate [mitochondrion] + 6.3 PMF [mitochondrion] + prot_presequence [mitochondrion] + holo_prot_P38071 [mitochondrion]
   Genes: TOM5 [YPR133W-A] and TOM6 [YOR045W] and TOM7 [YNL070W] and TOM20 [YGR082W] and TOM22 [YNL131W] and TOM40 [YMR203W] and TOM70 [YNL121C] and TIM17 [YJL143W] and TIM21 [YGR033C] and TIM23 [YNR017W] and TIM50 [YPL063W] and TIM44 [YIL022W] and PAM16 [YJL104W] and PAM18 [YLR008C] and SSC1 [YJR045C] and MGE1 [YOR232W] and MAS1 [YLR163C] and MAS2 [YHR024C] and OCT1 [YKL134C] and ETR1 [YBR026C]

2362. draw_prot_P38074
   39.7856 prot_pool => holo_prot_P38074  (cytoplasm)
   Genes: HMT1 [YBR034C]

2363. draw_prot_P38075
   26.9079 prot_pool => holo_prot_P38075  (cytoplasm)
   Genes: PDX3 [YBR035C]

2364. holo_prot_P38075 translocation
   holo_prot_P38075 [cytoplasm] + 0.00497222 holo_prot_P07213 [mitochondrial outer membrane] + 0.00994444 holo_prot_P23644 [mitochondrial outer membrane] + 0.00994444 holo_prot_P33448 [mitochondrial outer membrane] + 0.00497222 holo_prot_P35180 [mitochondrial outer membrane] + 0.00994444 holo_prot_P49334 [mitochondrial outer membrane] + 0.00994444 holo_prot_P53507 [mitochondrial outer membrane] + 0.00994444 holo_prot_P80967 [mitochondrial outer membrane] => holo prot P38075 [mitochondrial intermembrane space]

2365. draw_prot_P38077
   34.3502 prot_pool => holo_prot_P38077  (cytoplasm)
   Genes: ATP3 [YBR039W]

2366. holo_prot_P38077 translocation
   11.12 ATP [mitochondrion] + 11.12 H2O [mitochondrion] + 8.1 PMF [mitochondrial intermembrane space] + holo_prot_P38077 [cytoplasm] + 0.0047081 holo_prot_P40051 [mitochondrion] + 0.0047081 holo_prot_P10507 [mitochondrion] + 0.0047081 holo_prot_P11914 [mitochondrion] + 0.0119136 holo_prot_P0CS90 [mitochondrion] + 0.0238272 holo_prot_P38523 [mitochondrion] + 0.0119136 holo_prot_P42949 [mitochondrion] + 0.0119136 holo_prot_Q01852 [mitochondrion] + 0.0119136 holo_prot_Q07914 [mitochondrion] + 0.0119136 holo_prot_P32897 [mitochondrial membrane] + 0.0119136 holo_prot_P39515 [mitochondrial membrane] + 0.0119136 holo_prot_P53220 [mitochondrial membrane] + 0.0119136 holo_prot_Q02776 [mitochondrial membrane] + 0.00497222 holo_prot_P07213 [mitochondrial outer membrane] + 0.00994444 holo_prot_P23644 [mitochondrial outer membrane] + 0.00994444 holo_prot_P33448 [mitochondrial outer membrane] + 0.00497222 holo_prot_P35180 [mitochondrial outer membrane] + 0.00994444 holo_prot_P49334 [mitochondrial outer membrane] + 0.00994444 holo_prot_P53507 [mitochondrial outer membrane] + 0.00994444 holo_prot_P80967 [mitochondrial outer membrane] => 11.12 ADP [mitochondrion] + 11.12 H+ [mitochondrion] + 11.12 phosphate [mitochondrion] + 8.1 PMF [mitochondrion] + prot_presequence [mitochondrion] + holo_prot_P38077 [mitochondrial membrane]
   Genes: TOM5 [YPR133W-A] and TOM6 [YOR045W] and TOM7 [YNL070W] and TOM20 [YGR082W] and TOM22 [YNL131W] and TOM40 [YMR203W] and TOM70 [YNL121C] and TIM17 [YJL143W] and TIM21 [YGR033C] and TIM23 [YNR017W] and TIM50 [YPL063W] and TIM44 [YIL022W] and PAM16 [YJL104W] and PAM18 [YLR008C] and SSC1 [YJR045C] and MGE1 [YOR232W] and MAS1 [YLR163C] and MAS2 [YHR024C] and ICP55 [YER078C] and ATP3 [YBR039W]

2367. draw_prot_P38088
   78.1834 prot_pool => holo_prot_P38088  (cytoplasm)
   Genes: GRS1 [YBR121C]

2368. holo_prot_P38088 translocation
   27.16 ATP [mitochondrion] + 27.16 H2O [mitochondrion] + 6.3 PMF [mitochondrial intermembrane space] + holo_prot_P38088 [cytoplasm] + 0.0047081 holo_prot_P40051 [mitochondrion] + 0.0047081 holo_prot_P10507 [mitochondrion] + 0.0047081 holo_prot_P11914 [mitochondrion] + 0.0119136 holo_prot_P0CS90 [mitochondrion] + 0.0238272 holo_prot_P38523 [mitochondrion] + 0.0119136 holo_prot_P42949 [mitochondrion] + 0.0119136 holo_prot_Q01852 [mitochondrion] + 0.0119136 holo_prot_Q07914 [mitochondrion] + 0.0119136 holo_prot_P32897 [mitochondrial membrane] + 0.0119136 holo_prot_P39515 [mitochondrial membrane] + 0.0119136 holo_prot_P53220 [mitochondrial membrane] + 0.0119136 holo_prot_Q02776 [mitochondrial membrane] + 0.00497222 holo_prot_P07213 [mitochondrial outer membrane] + 0.00994444 holo_prot_P23644 [mitochondrial outer membrane] + 0.00994444 holo_prot_P33448 [mitochondrial outer membrane] + 0.00497222 holo_prot_P35180 [mitochondrial outer membrane] + 0.00994444 holo_prot_P49334 [mitochondrial outer membrane] + 0.00994444 holo_prot_P53507 [mitochondrial outer membrane] + 0.00994444 holo_prot_P80967 [mitochondrial outer membrane] => 27.16 ADP [mitochondrion] + 27.16 H+ [mitochondrion] + 27.16 phosphate [mitochondrion] + 6.3 PMF [mitochondrion] + prot_presequence [mitochondrion] + holo_prot_P38088 [mitochondrion]
   Genes: TOM5 [YPR133W-A] and TOM6 [YOR045W] and TOM7 [YNL070W] and TOM20 [YGR082W] and TOM22 [YNL131W] and TOM40 [YMR203W] and TOM70 [YNL121C] and TIM17 [YJL143W] and TIM21 [YGR033C] and TIM23 [YNR017W] and TIM50 [YPL063W] and TIM44 [YIL022W] and PAM16 [YJL104W] and PAM18 [YLR008C] and SSC1 [YJR045C] and MGE1 [YOR232W] and MAS1 [YLR163C] and MAS2 [YHR024C] and ICP55 [YER078C] and GRS1 [YBR121C]

2369. draw_prot_P38113
   37.6476 prot_pool => holo_prot_P38113  (cytoplasm)
   Genes: ADH5 [YBR145W]

2370. draw_prot_P38115
   38.8831 prot_pool => holo_prot_P38115  (cytoplasm)
   Genes: ARA1 [YBR149W]

2371. draw_prot_P38122
   34.4645 prot_pool => holo_prot_P38122  (cytoplasm)
   Genes: ECM31 [YBR176W]

2372. holo_prot_P38122 translocation
   11.56 ATP [mitochondrion] + 11.56 H2O [mitochondrion] + 2.7 PMF [mitochondrial intermembrane space] + holo_prot_P38122 [cytoplasm] + 0.0047081 holo_prot_P10507 [mitochondrion] + 0.0047081 holo_prot_P11914 [mitochondrion] + 0.0047081 holo_prot_P35999 [mitochondrion] + 0.0119136 holo_prot_P0CS90 [mitochondrion] + 0.0238272 holo_prot_P38523 [mitochondrion] + 0.0119136 holo_prot_P42949 [mitochondrion] + 0.0119136 holo_prot_Q01852 [mitochondrion] + 0.0119136 holo_prot_Q07914 [mitochondrion] + 0.0119136 holo_prot_P32897 [mitochondrial membrane] + 0.0119136 holo_prot_P39515 [mitochondrial membrane] + 0.0119136 holo_prot_P53220 [mitochondrial membrane] + 0.0119136 holo_prot_Q02776 [mitochondrial membrane] + 0.00497222 holo_prot_P07213 [mitochondrial outer membrane] + 0.00994444 holo_prot_P23644 [mitochondrial outer membrane] + 0.00994444 holo_prot_P33448 [mitochondrial outer membrane] + 0.00497222 holo_prot_P35180 [mitochondrial outer membrane] + 0.00994444 holo_prot_P49334 [mitochondrial outer membrane] + 0.00994444 holo_prot_P53507 [mitochondrial outer membrane] + 0.00994444 holo_prot_P80967 [mitochondrial outer membrane] => 11.56 ADP [mitochondrion] + 11.56 H+ [mitochondrion] + 11.56 phosphate [mitochondrion] + 2.7 PMF [mitochondrion] + prot_presequence [mitochondrion] + holo_prot_P38122 [mitochondrion]
   Genes: TOM5 [YPR133W-A] and TOM6 [YOR045W] and TOM7 [YNL070W] and TOM20 [YGR082W] and TOM22 [YNL131W] and TOM40 [YMR203W] and TOM70 [YNL121C] and TIM17 [YJL143W] and TIM21 [YGR033C] and TIM23 [YNR017W] and TIM50 [YPL063W] and TIM44 [YIL022W] and PAM16 [YJL104W] and PAM18 [YLR008C] and SSC1 [YJR045C] and MGE1 [YOR232W] and MAS1 [YLR163C] and MAS2 [YHR024C] and OCT1 [YKL134C] and ECM31 [YBR176W]

2373. draw_prot_P38130
   47.4818 prot_pool => holo_prot_P38130  (cytoplasm)
   Genes: KTR3 [YBR205W]

2374. draw_prot_P38131
   54.5553 prot_pool => holo_prot_P38131  (cytoplasm)
   Genes: KTR4 [YBR199W]

2375. draw_prot_P38137
   60.4879 prot_pool => holo_prot_P38137  (cytoplasm)
   Genes: PCS60 [YBR222C]

2376. oxalate:CoA ligase (AMP-forming) (No1) (r_4164No1)
   ATP [peroxisome] + coenzyme A [peroxisome] + Oxalate [peroxisome] + 4.6296e-06 holo_prot_P38137 [cytoplasm] => AMP [peroxisome] + diphosphate [peroxisome] + Oxalyl-CoA [peroxisome]
   Genes: PCS60 [YBR222C]

2377. oxalate:CoA ligase (AMP-forming) (reversible) (No1) (r_4164_REVNo1)
   AMP [peroxisome] + diphosphate [peroxisome] + Oxalyl-CoA [peroxisome] + 3.5162e-06 holo_prot_P38137 [cytoplasm] => ATP [peroxisome] + coenzyme A [peroxisome] + Oxalate [peroxisome]
   Genes: PCS60 [YBR222C]

2378. draw_prot_P38138
   110.265 prot_pool => holo_prot_P38138  (cytoplasm)
   Genes: ROT2 [YBR229C]

2379. draw_prot_P38139
   43.2863 prot_pool => holo_prot_P38139  (cytoplasm)
   Genes: LDH1 [YBR204C]

2380. draw_prot_P38143
   18.4058 prot_pool => holo_prot_P38143  (cytoplasm)
   Genes: GPX2 [YBR244W]

2381. holo_prot_P38143 translocation
   holo_prot_P38143 [cytoplasm] => holo_prot_P38143 [mitochondrial outer membrane]

2382. draw_prot_P38145
   26.1954 prot_pool => holo_prot_P38145  (cytoplasm)
   Genes: RIB5 [YBR256C]

2383. draw_prot_P38149
   98.0697 prot_pool => holo_prot_P38149  (cytoplasm)
   Genes: DUG2 [YBR281C]

2384. draw_prot_P38158
   68.1414 prot_pool => holo_prot_P38158  (cytoplasm)
   Genes: MAL32 [YBR299W]

2385. draw_prot_P38169
   52.4291 prot_pool => holo_prot_P38169  (cytoplasm)
   Genes: BNA4 [YBL098W]

2386. holo_prot_P38169 translocation
   holo_prot_P38169 [cytoplasm] + 0.0881174 holo_prot_Q08176 [mitochondrial outer membrane] + 0.0881174 holo_prot_Q3E798 [mitochondrial outer membrane] => holo_prot_P38169 [mitochondrial outer membrane]
   Genes: MIM1 [YOL026C] and MIM2 [YLR099W-A] and TOM70 [YNL121C]

2387. draw_prot_P38174
   47.5178 prot_pool => holo_prot_P38174  (cytoplasm)
   Genes: MAP2 [YBL091C]

2388. draw_prot_P38211
   50.7581 prot_pool => holo_prot_P38211  (cytoplasm)
   Genes: GPI18 [YBR004C]

2389. draw_prot_P38218
   19.9375 prot_pool => holo_prot_P38218  (cytoplasm)
   Genes: POA1 [YBR022W]

2390. ADP-ribose 1''-phosphate phosphatase (EC 3.1.3.84) (EC 3.2.2.-) ([Protein ADP-ribosylglutamate] hydrolase) (No1) (r_4157No1)
   1.1871e-05 holo_prot_P38218 + pmet_r_4157 => phosphate + ADP-ribose  (cytoplasm)
   Genes: POA1 [YBR022W]

2391. ADP-ribose transport (r_4603)
   ADP-ribose [cytoplasm] => ADP-ribose [nucleus]

2392. ADP-ribose transport (reversible) (r_4603_REV)
   ADP-ribose [nucleus] => ADP-ribose [cytoplasm]

2393. ADP-ribose pyrophosphatase (EC 3.6.1.13) (ADP-ribose diphosphatase) (ADP-ribose phosphohydrolase) (Adenosine diphosphoribose pyrophosphatase) (ADPR-PPase) (No1) (r_4160No1)
   H2O + ADP-ribose + 7.9365e-06 holo_prot_Q01976 => AMP + 2 H+ + D-ribofuranose 5-phosphate  (cytoplasm)
   Genes: YSA1 [YBR111C]

2394. ADP-ribose pyrophosphatase (EC 3.6.1.13) (ADP-ribose diphosphatase) (ADP-ribose phosphohydrolase) (Adenosine diphosphoribose pyrophosphatase) (ADPR-PPase) (reversible) (No1) (r_4160_REVNo1)
   AMP + 2 H+ + D-ribofuranose 5-phosphate + 3.5073e-05 holo_prot_Q01976 => H2O + ADP-ribose  (cytoplasm)
   Genes: YSA1 [YBR111C]

2395. ADP-ribose 1''-phosphate phosphatase (EC 3.1.3.84) (EC 3.2.2.-) ([Protein ADP-ribosylglutamate] hydrolase) (reversible) (arm) (arm_r_4157_REV)
   phosphate + ADP-ribose => pmet_r_4157_REV  (cytoplasm)
   Genes: POA1 [YBR022W] or PDL32 [YMR087W]

2396. ADP-ribose 1''-phosphate phosphatase (EC 3.1.3.84) (EC 3.2.2.-) ([Protein ADP-ribosylglutamate] hydrolase) (reversible) (No1) (r_4157_REVNo1)
   1.1871e-05 holo_prot_P38218 + pmet_r_4157_REV => H2O + ADP-D-ribose 1''-phosphate  (cytoplasm)
   Genes: POA1 [YBR022W]

2397. ADP-ribose 1''-phosphate phosphatase (EC 3.1.3.84) (EC 3.2.2.-) ([Protein ADP-ribosylglutamate] hydrolase) (arm) (arm_r_4157)
   H2O + ADP-D-ribose 1''-phosphate => pmet_r_4157  (cytoplasm)
   Genes: POA1 [YBR022W] or PDL32 [YMR087W]

2398. ADP-ribose 1''-phosphate phosphatase (EC 3.1.3.84) (EC 3.2.2.-) ([Protein ADP-ribosylglutamate] hydrolase) (No2) (r_4157No2)
   0.0099206 holo_prot_Q04299 + pmet_r_4157 => phosphate + ADP-ribose  (cytoplasm)
   Genes: PDL32 [YMR087W]

2399. ADP-ribose 1''-phosphate phosphatase (EC 3.1.3.84) (EC 3.2.2.-) ([Protein ADP-ribosylglutamate] hydrolase) (reversible) (No2) (r_4157_REVNo2)
   0.0099206 holo_prot_Q04299 + pmet_r_4157_REV => H2O + ADP-D-ribose 1''-phosphate  (cytoplasm)
   Genes: PDL32 [YMR087W]

2400. draw_prot_P38221
   51.8222 prot_pool => holo_prot_P38221  (cytoplasm)
   Genes: CDS1 [YBR029C]

2401. draw_prot_P38226
   45.5146 prot_pool => holo_prot_P38226  (cytoplasm)
   Genes: CST26 [YBR042C]

2402. lysoPI acyltransferase (1-18:0, 2-16:1), ER membrane (No1) (r_2462No1)
   stearoyl-CoA [endoplasmic reticulum membrane] + sn-2-acyl-1-lysophosphatidylinositol (16:1) [endoplasmic reticulum membrane] + 0.0047081 holo_prot_P38226 [cytoplasm] => coenzyme A [endoplasmic reticulum membrane] + 1-phosphatidyl-1D-myo-inositol (1-18:0, 2-16:1) [endoplasmic reticulum membrane]
   Genes: CST26 [YBR042C]

2403. 1-phosphatidyl-1D-myo-inositol (1-18:0, 2-16:1) transport, ER membrane-Golgi membrane (r_3807)
   1-phosphatidyl-1D-myo-inositol (1-18:0, 2-16:1) [endoplasmic reticulum membrane] => 1-phosphatidyl-1D-myo-inositol (1-18:0, 2-16:1) [Golgi membrane]

2404. 1-phosphatidyl-1D-myo-inositol (1-18:0, 2-16:1) transport, ER membrane-Golgi membrane (reversible) (r_3807_REV)
   1-phosphatidyl-1D-myo-inositol (1-18:0, 2-16:1) [Golgi membrane] => 1-phosphatidyl-1D-myo-inositol (1-18:0, 2-16:1) [endoplasmic reticulum membrane]

2405. 1-phosphatidyl-1D-myo-inositol (1-18:0, 2-16:1) transport, ER membrane-vacuolar membrane (r_3839)
   1-phosphatidyl-1D-myo-inositol (1-18:0, 2-16:1) [endoplasmic reticulum membrane] => 1-phosphatidyl-1D-myo-inositol (1-18:0, 2-16:1) [vacuolar membrane]

2406. 1-phosphatidyl-1D-myo-inositol (1-18:0, 2-16:1) transport, ER membrane-vacuolar membrane (reversible) (r_3839_REV)
   1-phosphatidyl-1D-myo-inositol (1-18:0, 2-16:1) [vacuolar membrane] => 1-phosphatidyl-1D-myo-inositol (1-18:0, 2-16:1) [endoplasmic reticulum membrane]

2407. 1-phosphatidyl-1D-myo-inositol (1-18:0, 2-16:1) transport, ER membrane-cell envelope (r_3871)
   1-phosphatidyl-1D-myo-inositol (1-18:0, 2-16:1) [endoplasmic reticulum membrane] => 1-phosphatidyl-1D-myo-inositol (1-18:0, 2-16:1) [cell envelope]

2408. 1-phosphatidyl-1D-myo-inositol (1-18:0, 2-16:1) transport, ER membrane-cell envelope (reversible) (r_3871_REV)
   1-phosphatidyl-1D-myo-inositol (1-18:0, 2-16:1) [cell envelope] => 1-phosphatidyl-1D-myo-inositol (1-18:0, 2-16:1) [endoplasmic reticulum membrane]

2409. 1-phosphatidyl-1D-myo-inositol (1-18:0, 2-16:1) transport, ER membrane-nucleus (r_3931)
   1-phosphatidyl-1D-myo-inositol (1-18:0, 2-16:1) [endoplasmic reticulum membrane] => 1-phosphatidyl-1D-myo-inositol (1-18:0, 2-16:1) [nucleus]

2410. 1-phosphatidyl-1D-myo-inositol (1-18:0, 2-16:1) transport, ER membrane-nucleus (reversible) (r_3931_REV)
   1-phosphatidyl-1D-myo-inositol (1-18:0, 2-16:1) [nucleus] => 1-phosphatidyl-1D-myo-inositol (1-18:0, 2-16:1) [endoplasmic reticulum membrane]

2411. 1-phosphatidyl-1D-myo-inositol (1-18:0, 2-16:1) transport, cytoplasm-ER membrane (reversible) (r_3564_REV)
   1-phosphatidyl-1D-myo-inositol (1-18:0, 2-16:1) [endoplasmic reticulum membrane] => 1-phosphatidyl-1D-myo-inositol (1-18:0, 2-16:1) [cytoplasm]

2412. 1-phosphatidyl-1D-myo-inositol (1-18:0, 2-16:1) [cytoplasm] SLIME rxn (r_3965)
   1-phosphatidyl-1D-myo-inositol (1-18:0, 2-16:1) => 0.837082 1-phosphatidyl-1D-myo-inositol backbone + 0.254413 C16:1 chain + 0.284483 C18:0 chain  (cytoplasm)

2413. 1-phosphatidyl-1D-myo-inositol (1-18:0, 2-16:1) transport, cytoplasm-ER membrane (r_3564)
   1-phosphatidyl-1D-myo-inositol (1-18:0, 2-16:1) [cytoplasm] => 1-phosphatidyl-1D-myo-inositol (1-18:0, 2-16:1) [endoplasmic reticulum membrane]

2414. lysoPI acyltransferase (1-18:0, 2-16:1), ER membrane (reversible) (No1) (r_2462_REVNo1)
   coenzyme A [endoplasmic reticulum membrane] + 1-phosphatidyl-1D-myo-inositol (1-18:0, 2-16:1) [endoplasmic reticulum membrane] + 5.3112e-05 holo_prot_P38226 [cytoplasm] => stearoyl-CoA [endoplasmic reticulum membrane] + sn-2-acyl-1-lysophosphatidylinositol (16:1) [endoplasmic reticulum membrane]
   Genes: CST26 [YBR042C]

2415. stearoyl-CoA transport, cytoplasm-ER membrane (reversible) (r_3519_REV)
   stearoyl-CoA [endoplasmic reticulum membrane] => stearoyl-CoA [cytoplasm]

2416. stearoyl-CoA transport, cytoplasm-ER membrane (r_3519)
   stearoyl-CoA [cytoplasm] => stearoyl-CoA [endoplasmic reticulum membrane]

2417. lysoPI acyltransferase (1-18:0, 2-18:1), ER membrane (No1) (r_2463No1)
   stearoyl-CoA [endoplasmic reticulum membrane] + sn-2-acyl-1-lysophosphatidylinositol (18:1) [endoplasmic reticulum membrane] + 0.0047081 holo_prot_P38226 [cytoplasm] => coenzyme A [endoplasmic reticulum membrane] + 1-phosphatidyl-1D-myo-inositol (1-18:0, 2-18:1) [endoplasmic reticulum membrane]
   Genes: CST26 [YBR042C]

2418. 1-phosphatidyl-1D-myo-inositol (1-18:0, 2-18:1) transport, ER membrane-Golgi membrane (r_3811)
   1-phosphatidyl-1D-myo-inositol (1-18:0, 2-18:1) [endoplasmic reticulum membrane] => 1-phosphatidyl-1D-myo-inositol (1-18:0, 2-18:1) [Golgi membrane]

2419. 1-phosphatidyl-1D-myo-inositol (1-18:0, 2-18:1) transport, ER membrane-Golgi membrane (reversible) (r_3811_REV)
   1-phosphatidyl-1D-myo-inositol (1-18:0, 2-18:1) [Golgi membrane] => 1-phosphatidyl-1D-myo-inositol (1-18:0, 2-18:1) [endoplasmic reticulum membrane]

2420. 1-phosphatidyl-1D-myo-inositol (1-18:0, 2-18:1) transport, ER membrane-vacuolar membrane (r_3843)
   1-phosphatidyl-1D-myo-inositol (1-18:0, 2-18:1) [endoplasmic reticulum membrane] => 1-phosphatidyl-1D-myo-inositol (1-18:0, 2-18:1) [vacuolar membrane]

2421. 1-phosphatidyl-1D-myo-inositol (1-18:0, 2-18:1) transport, ER membrane-vacuolar membrane (reversible) (r_3843_REV)
   1-phosphatidyl-1D-myo-inositol (1-18:0, 2-18:1) [vacuolar membrane] => 1-phosphatidyl-1D-myo-inositol (1-18:0, 2-18:1) [endoplasmic reticulum membrane]

2422. 1-phosphatidyl-1D-myo-inositol (1-18:0, 2-18:1) transport, ER membrane-cell envelope (r_3875)
   1-phosphatidyl-1D-myo-inositol (1-18:0, 2-18:1) [endoplasmic reticulum membrane] => 1-phosphatidyl-1D-myo-inositol (1-18:0, 2-18:1) [cell envelope]

2423. 1-phosphatidyl-1D-myo-inositol (1-18:0, 2-18:1) transport, ER membrane-cell envelope (reversible) (r_3875_REV)
   1-phosphatidyl-1D-myo-inositol (1-18:0, 2-18:1) [cell envelope] => 1-phosphatidyl-1D-myo-inositol (1-18:0, 2-18:1) [endoplasmic reticulum membrane]

2424. 1-phosphatidyl-1D-myo-inositol (1-18:0, 2-18:1) transport, ER membrane-nucleus (r_3935)
   1-phosphatidyl-1D-myo-inositol (1-18:0, 2-18:1) [endoplasmic reticulum membrane] => 1-phosphatidyl-1D-myo-inositol (1-18:0, 2-18:1) [nucleus]

2425. 1-phosphatidyl-1D-myo-inositol (1-18:0, 2-18:1) transport, ER membrane-nucleus (reversible) (r_3935_REV)
   1-phosphatidyl-1D-myo-inositol (1-18:0, 2-18:1) [nucleus] => 1-phosphatidyl-1D-myo-inositol (1-18:0, 2-18:1) [endoplasmic reticulum membrane]

2426. 1-phosphatidyl-1D-myo-inositol (1-18:0, 2-18:1) transport, cytoplasm-ER membrane (reversible) (r_3568_REV)
   1-phosphatidyl-1D-myo-inositol (1-18:0, 2-18:1) [endoplasmic reticulum membrane] => 1-phosphatidyl-1D-myo-inositol (1-18:0, 2-18:1) [cytoplasm]

2427. 1-phosphatidyl-1D-myo-inositol (1-18:0, 2-18:1) [cytoplasm] SLIME rxn (r_3969)
   1-phosphatidyl-1D-myo-inositol (1-18:0, 2-18:1) => 0.865136 1-phosphatidyl-1D-myo-inositol backbone + 0.284483 C18:0 chain + 0.282467 C18:1 chain  (cytoplasm)

2428. 1-phosphatidyl-1D-myo-inositol (1-18:0, 2-18:1) transport, cytoplasm-ER membrane (r_3568)
   1-phosphatidyl-1D-myo-inositol (1-18:0, 2-18:1) [cytoplasm] => 1-phosphatidyl-1D-myo-inositol (1-18:0, 2-18:1) [endoplasmic reticulum membrane]

2429. lysoPI acyltransferase (1-18:0, 2-18:1), ER membrane (reversible) (No1) (r_2463_REVNo1)
   coenzyme A [endoplasmic reticulum membrane] + 1-phosphatidyl-1D-myo-inositol (1-18:0, 2-18:1) [endoplasmic reticulum membrane] + 5.3112e-05 holo_prot_P38226 [cytoplasm] => stearoyl-CoA [endoplasmic reticulum membrane] + sn-2-acyl-1-lysophosphatidylinositol (18:1) [endoplasmic reticulum membrane]
   Genes: CST26 [YBR042C]

2430. sn-2-acyl-1-lysophosphatidylinositol (18:1) [endoplasmic reticulum membrane] SLIME rxn (r_4097)
   sn-2-acyl-1-lysophosphatidylinositol (18:1) [endoplasmic reticulum membrane] => 0.592621 sn-2-acyl-1-lysophosphatidylinositol backbone [endoplasmic reticulum membrane] + 0.282467 C18:1 chain [cytoplasm]

2431. sn-2-acyl-1-lysophosphatidylinositol transport (r_4059)
   sn-2-acyl-1-lysophosphatidylinositol backbone [endoplasmic reticulum membrane] => sn-2-acyl-1-lysophosphatidylinositol backbone [cytoplasm]

2432. stearoyl-CoA transport, cytoplasm-lipid particle (r_3579)
   stearoyl-CoA [cytoplasm] => stearoyl-CoA [lipid particle]

2433. stearoyl-CoA transport, cytoplasm-lipid particle (reversible) (r_3579_REV)
   stearoyl-CoA [lipid particle] => stearoyl-CoA [cytoplasm]

2434. sn-2-acyl-1-lysophosphatidylinositol (16:1) [endoplasmic reticulum membrane] SLIME rxn (r_4096)
   sn-2-acyl-1-lysophosphatidylinositol (16:1) [endoplasmic reticulum membrane] => 0.564567 sn-2-acyl-1-lysophosphatidylinositol backbone [endoplasmic reticulum membrane] + 0.254413 C16:1 chain [cytoplasm]

2435. draw_prot_P38230
   37.0181 prot_pool => holo_prot_P38230  (cytoplasm)
   Genes: ZTA1 [YBR046C]

2436. draw_prot_P38242
   27.0349 prot_pool => holo_prot_P38242  (cytoplasm)
   Genes: ALG14 [YBR070C]

2437. draw_prot_P38286
   38.7077 prot_pool => holo_prot_P38286  (cytoplasm)
   Genes: IFA38 [YBR159W]

2438. draw_prot_P38287
   44.3814 prot_pool => holo_prot_P38287  (cytoplasm)
   Genes: CSH1 [YBR161W]

2439. draw_prot_P38298
   36.4192 prot_pool => holo_prot_P38298  (cytoplasm)
   Genes: YPC1 [YBR183W]

2440. draw_prot_P38342
   35.9721 prot_pool => holo_prot_P38342  (cytoplasm)
   Genes: TSC10 [YBR265W]

2441. draw_prot_P38360
   131.874 prot_pool => holo_prot_P38360  (cytoplasm)
   Genes: PCA1 [YBR295W]

2442. P-type cation-transporting ATPase (EC 3.6.3.3) (Cadmium resistance protein 2) (Cadmium-translocating P-type ATPase) (Cd(2+)-exporting ATPase) (No1) (r_4172No1)
   ATP [cytoplasm] + H2O [cytoplasm] + cadmium(2+) [cytoplasm] + 1.1111e-05 holo_prot_P38360 [cytoplasm] => ADP [cytoplasm] + H+ [cytoplasm] + phosphate [cytoplasm] + cadmium(2+) [extracellular]
   Genes: PCA1 [YBR295W]

2443. draw_prot_P38426
   118.834 prot_pool => holo_prot_P38426  (cytoplasm)
   Genes: TPS3 [YMR261C]

2444. draw_prot_P38427
   123.017 prot_pool => holo_prot_P38427  (cytoplasm)
   Genes: TSL1 [YML100W]

2445. draw_prot_P38604
   83.4594 prot_pool => holo_prot_P38604  (cytoplasm)
   Genes: ERG7 [YHR072W]

2446. draw_prot_P38620
   34.7647 prot_pool => holo_prot_P38620  (cytoplasm)
   Genes: PRS2 [YER099C]

2447. draw_prot_P38625
   58.4815 prot_pool => holo_prot_P38625  (cytoplasm)
   Genes: GUA1 [YMR217W]

2448. draw_prot_P38626
   31.4936 prot_pool => holo_prot_P38626  (cytoplasm)
   Genes: CBR1 [YIL043C]

2449. NADH:ferricytochrome-b5 oxidoreductase (No1) (r_4196No1)
   2.5253e-07 holo_prot_P38626 [cytoplasm] + pmet_r_4196 [endoplasmic reticulum] => H+ [endoplasmic reticulum] + NAD [endoplasmic reticulum] + 2 Ferrocytochrome b5 [endoplasmic reticulum]
   Genes: CBR1 [YIL043C]

2450. NADH:ferricytochrome-b5 oxidoreductase (reversible) (arm) (arm_r_4196_REV)
   H+ + NAD + 2 Ferrocytochrome b5 => pmet_r_4196_REV  (endoplasmic reticulum)
   Genes: CBR1 [YIL043C] or PGA3 [YML125C]

2451. NADH:ferricytochrome-b5 oxidoreductase (reversible) (No1) (r_4196_REVNo1)
   9.2593e-07 holo_prot_P38626 [cytoplasm] + pmet_r_4196_REV [endoplasmic reticulum] => NADH [endoplasmic reticulum] + 2 Ferricytochrome b5 [endoplasmic reticulum]
   Genes: CBR1 [YIL043C]

2452. NADH:ferricytochrome-b5 oxidoreductase (arm) (arm_r_4196)
   NADH + 2 Ferricytochrome b5 => pmet_r_4196  (endoplasmic reticulum)
   Genes: CBR1 [YIL043C] or PGA3 [YML125C]

2453. NADH:ferricytochrome-b5 oxidoreductase (No2) (r_4196No2)
   2.5253e-07 holo_prot_Q12746 [cytoplasm] + pmet_r_4196 [endoplasmic reticulum] => H+ [endoplasmic reticulum] + NAD [endoplasmic reticulum] + 2 Ferrocytochrome b5 [endoplasmic reticulum]
   Genes: PGA3 [YML125C]

2454. NADH:ferricytochrome-b5 oxidoreductase (reversible) (No2) (r_4196_REVNo2)
   9.2593e-07 holo_prot_Q12746 [cytoplasm] + pmet_r_4196_REV [endoplasmic reticulum] => NADH [endoplasmic reticulum] + 2 Ferricytochrome b5 [endoplasmic reticulum]
   Genes: PGA3 [YML125C]

2455. draw_prot_P38627
   64.5099 prot_pool => holo_prot_P38627  (cytoplasm)
   Genes: URA8 [YJR103W]

2456. draw_prot_P38628
   62.066 prot_pool => holo_prot_P38628  (cytoplasm)
   Genes: PCM1 [YEL058W]

2457. draw_prot_P38631
   214.849 prot_pool => holo_prot_P38631  (cytoplasm)
   Genes: FKS1 [YLR342W]

2458. draw_prot_P38635
   38.5814 prot_pool => holo_prot_P38635  (cytoplasm)
   Genes: HIS2 [YFR025C]

2459. draw_prot_P38689
   35.1235 prot_pool => holo_prot_P38689  (cytoplasm)
   Genes: PRS3 [YHL011C]

2460. draw_prot_P38693
   52.699 prot_pool => holo_prot_P38693  (cytoplasm)
   Genes: PHO12 [YHR215W]

2461. draw_prot_P38697
   56.5294 prot_pool => holo_prot_P38697  (cytoplasm)
   Genes: IMD2 [YHR216W]

2462. draw_prot_P38698
   45.0509 prot_pool => holo_prot_P38698  (cytoplasm)
   Genes: PPX1 [YHR201C]

2463. Triphosphate phosphohydrolase (No1) (r_4403No1)
   8.0283e-05 holo_prot_P38698 + pmet_r_4403 => diphosphate + phosphate  (cytoplasm)
   Genes: PPX1 [YHR201C]

2464. draw_prot_P38703
   48.4539 prot_pool => holo_prot_P38703  (cytoplasm)
   Genes: LAG1 [YHL003C]

2465. draw_prot_P38705
   50.3895 prot_pool => holo_prot_P38705  (cytoplasm)
   Genes: DIA4 [YHR011W]

2466. holo_prot_P38705 translocation
   17.28 ATP [mitochondrion] + 17.28 H2O [mitochondrion] + 8.1 PMF [mitochondrial intermembrane space] + holo_prot_P38705 [cytoplasm] + 0.0047081 holo_prot_P10507 [mitochondrion] + 0.0047081 holo_prot_P11914 [mitochondrion] + 0.0047081 holo_prot_P35999 [mitochondrion] + 0.0119136 holo_prot_P0CS90 [mitochondrion] + 0.0238272 holo_prot_P38523 [mitochondrion] + 0.0119136 holo_prot_P42949 [mitochondrion] + 0.0119136 holo_prot_Q01852 [mitochondrion] + 0.0119136 holo_prot_Q07914 [mitochondrion] + 0.0119136 holo_prot_P32897 [mitochondrial membrane] + 0.0119136 holo_prot_P39515 [mitochondrial membrane] + 0.0119136 holo_prot_P53220 [mitochondrial membrane] + 0.0119136 holo_prot_Q02776 [mitochondrial membrane] + 0.00497222 holo_prot_P07213 [mitochondrial outer membrane] + 0.00994444 holo_prot_P23644 [mitochondrial outer membrane] + 0.00994444 holo_prot_P33448 [mitochondrial outer membrane] + 0.00497222 holo_prot_P35180 [mitochondrial outer membrane] + 0.00994444 holo_prot_P49334 [mitochondrial outer membrane] + 0.00994444 holo_prot_P53507 [mitochondrial outer membrane] + 0.00994444 holo_prot_P80967 [mitochondrial outer membrane] => 17.28 ADP [mitochondrion] + 17.28 H+ [mitochondrion] + 17.28 phosphate [mitochondrion] + 8.1 PMF [mitochondrion] + prot_presequence [mitochondrion] + holo_prot_P38705 [mitochondrion]
   Genes: TOM5 [YPR133W-A] and TOM6 [YOR045W] and TOM7 [YNL070W] and TOM20 [YGR082W] and TOM22 [YNL131W] and TOM40 [YMR203W] and TOM70 [YNL121C] and TIM17 [YJL143W] and TIM21 [YGR033C] and TIM23 [YNR017W] and TIM50 [YPL063W] and TIM44 [YIL022W] and PAM16 [YJL104W] and PAM18 [YLR008C] and SSC1 [YJR045C] and MGE1 [YOR232W] and MAS1 [YLR163C] and MAS2 [YHR024C] and OCT1 [YKL134C] and DIA4 [YHR011W]

2467. draw_prot_P38707
   62.2061 prot_pool => holo_prot_P38707  (cytoplasm)
   Genes: DED81 [YHR019C]

2468. draw_prot_P38708
   77.3853 prot_pool => holo_prot_P38708  (cytoplasm)
   Genes: YHR020W

2469. draw_prot_P38709
   55.9996 prot_pool => holo_prot_P38709  (cytoplasm)
   Genes: YHL012W

2470. draw_prot_P38710
   32.8228 prot_pool => holo_prot_P38710  (cytoplasm)
   Genes: INM1 [YHR046C]

2471. draw_prot_P38714
   73.6933 prot_pool => holo_prot_P38714  (cytoplasm)
   Genes: MSR1 [YHR091C]

2472. holo_prot_P38714 translocation
   23.72 ATP [mitochondrion] + 23.72 H2O [mitochondrion] + 18 PMF [mitochondrial intermembrane space] + holo_prot_P38714 [cytoplasm] + 0.0047081 holo_prot_P10507 [mitochondrion] + 0.0047081 holo_prot_P11914 [mitochondrion] + 0.0119136 holo_prot_P0CS90 [mitochondrion] + 0.0238272 holo_prot_P38523 [mitochondrion] + 0.0119136 holo_prot_P42949 [mitochondrion] + 0.0119136 holo_prot_Q01852 [mitochondrion] + 0.0119136 holo_prot_Q07914 [mitochondrion] + 0.0119136 holo_prot_P32897 [mitochondrial membrane] + 0.0119136 holo_prot_P39515 [mitochondrial membrane] + 0.0119136 holo_prot_P53220 [mitochondrial membrane] + 0.0119136 holo_prot_Q02776 [mitochondrial membrane] + 0.00497222 holo_prot_P07213 [mitochondrial outer membrane] + 0.00994444 holo_prot_P23644 [mitochondrial outer membrane] + 0.00994444 holo_prot_P33448 [mitochondrial outer membrane] + 0.00497222 holo_prot_P35180 [mitochondrial outer membrane] + 0.00994444 holo_prot_P49334 [mitochondrial outer membrane] + 0.00994444 holo_prot_P53507 [mitochondrial outer membrane] + 0.00994444 holo_prot_P80967 [mitochondrial outer membrane] => 23.72 ADP [mitochondrion] + 23.72 H+ [mitochondrion] + 23.72 phosphate [mitochondrion] + 18 PMF [mitochondrion] + prot_presequence [mitochondrion] + holo_prot_P38714 [mitochondrion]
   Genes: TOM5 [YPR133W-A] and TOM6 [YOR045W] and TOM7 [YNL070W] and TOM20 [YGR082W] and TOM22 [YNL131W] and TOM40 [YMR203W] and TOM70 [YNL121C] and TIM17 [YJL143W] and TIM21 [YGR033C] and TIM23 [YNR017W] and TIM50 [YPL063W] and TIM44 [YIL022W] and PAM16 [YJL104W] and PAM18 [YLR008C] and SSC1 [YJR045C] and MGE1 [YOR232W] and MAS1 [YLR163C] and MAS2 [YHR024C] and MSR1 [YHR091C]

2473. draw_prot_P38715
   37.1183 prot_pool => holo_prot_P38715  (cytoplasm)
   Genes: GRE3 [YHR104W]

2474. draw_prot_P38720
   53.5427 prot_pool => holo_prot_P38720  (cytoplasm)
   Genes: GND1 [YHR183W]

2475. draw_prot_P38744
   14.026 prot_pool => holo_prot_P38744  (cytoplasm)
   Genes: MCO14 [YHL018W]

2476. holo_prot_P38744 translocation
   4.48 ATP [mitochondrion] + 4.48 H2O [mitochondrion] + 1.8 PMF [mitochondrial intermembrane space] + holo_prot_P38744 [cytoplasm] + 0.0047081 holo_prot_P10507 [mitochondrion] + 0.0047081 holo_prot_P11914 [mitochondrion] + 0.0119136 holo_prot_P0CS90 [mitochondrion] + 0.0238272 holo_prot_P38523 [mitochondrion] + 0.0119136 holo_prot_P42949 [mitochondrion] + 0.0119136 holo_prot_Q01852 [mitochondrion] + 0.0119136 holo_prot_Q07914 [mitochondrion] + 0.0119136 holo_prot_P32897 [mitochondrial membrane] + 0.0119136 holo_prot_P39515 [mitochondrial membrane] + 0.0119136 holo_prot_P53220 [mitochondrial membrane] + 0.0119136 holo_prot_Q02776 [mitochondrial membrane] + 0.00497222 holo_prot_P07213 [mitochondrial outer membrane] + 0.00994444 holo_prot_P23644 [mitochondrial outer membrane] + 0.00994444 holo_prot_P33448 [mitochondrial outer membrane] + 0.00497222 holo_prot_P35180 [mitochondrial outer membrane] + 0.00994444 holo_prot_P49334 [mitochondrial outer membrane] + 0.00994444 holo_prot_P53507 [mitochondrial outer membrane] + 0.00994444 holo_prot_P80967 [mitochondrial outer membrane] => 4.48 ADP [mitochondrion] + 4.48 H+ [mitochondrion] + 4.48 phosphate [mitochondrion] + 1.8 PMF [mitochondrion] + prot_presequence [mitochondrion] + holo_prot_P38744 [mitochondrion]
   Genes: TOM5 [YPR133W-A] and TOM6 [YOR045W] and TOM7 [YNL070W] and TOM20 [YGR082W] and TOM22 [YNL131W] and TOM40 [YMR203W] and TOM70 [YNL121C] and TIM17 [YJL143W] and TIM21 [YGR033C] and TIM23 [YNR017W] and TIM50 [YPL063W] and TIM44 [YIL022W] and PAM16 [YJL104W] and PAM18 [YLR008C] and SSC1 [YJR045C] and MGE1 [YOR232W] and MAS1 [YLR163C] and MAS2 [YHR024C] and MCO14 [YHL018W]

2477. 4a-hydroxytetrahydrobiopterin hydro-lyase (No1) (r_4189No1)
   4a-Hydroxytetrahydrobiopterin + 1.1574e-05 holo_prot_P38744 => H2O + Dihydrobiopterin  (mitochondrion)
   Genes: MCO14 [YHL018W]

2478. 4a-hydroxytetrahydrobiopterin hydro-lyase (reversible) (No1) (r_4189_REVNo1)
   H2O + Dihydrobiopterin + 1.1574e-05 holo_prot_P38744 => 4a-Hydroxytetrahydrobiopterin  (mitochondrion)
   Genes: MCO14 [YHL018W]

2479. draw_prot_P38773
   27.1647 prot_pool => holo_prot_P38773  (cytoplasm)
   Genes: DOG2 [YHR043C]

2480. 2-Deoxy-D-glucose 6-phosphate phosphohydrolase (No1) (r_4191No1)
   3.3347e-07 holo_prot_P38773 + pmet_r_4191 => phosphate + 2-deoxy-D-glucose  (cytoplasm)
   Genes: DOG2 [YHR043C]

2481. 2-Deoxy-D-glucose 6-phosphate phosphohydrolase (reversible) (arm) (arm_r_4191_REV)
   phosphate + 2-deoxy-D-glucose => pmet_r_4191_REV  (cytoplasm)
   Genes: DOG2 [YHR043C] or DOG1 [YHR044C]